Glycolysis in Parasphingopyxis algicola JCM 31719

Genome GCF_013378075.1 (Alphaproteobacteria); 11 of 18 orthologous groups present.

- Glk, Glucokinase (COG0837; EC 2.7.1.2): HFP57_RS10295 (WP_176869685.1, 322 aa)
- Pgi, Glucose-6-phosphate isomerase (COG0166; EC 5.3.1.9): HFP57_RS07190 (WP_176869149.1, 500 aa)
- PfkA, 6-phosphofructokinase, ATP- or PPi-dependent (COG0205; EC 2.7.1.11;EC 2.7.1.90): HFP57_RS11685 (WP_281363095.1, 360 aa)
- RbsK, 6-phosphofructokinase, ribokinase family (COG0524; EC 2.7.1.11): HFP57_RS14070 (WP_176870374.1, 328 aa), HFP57_RS14425 (WP_176870433.1, 332 aa)
- Fba1, Fructose bisphosphate aldolase, class I (COG3588; EC 4.1.2.13): HFP57_RS04670 (WP_176868702.1, 297 aa)
- TpiA, Triosephosphate isomerase (COG0149; EC 5.3.1.1): HFP57_RS04445 (WP_176868662.1, 249 aa)
- GapA, Glyceraldehyde-3-phosphate dehydrogenase (COG0057; EC 1.2.1.12): HFP57_RS04690 (WP_176868706.1, 335 aa)
- Pgk, 3-phosphoglycerate kinase (COG0126; EC 2.7.2.3): HFP57_RS04685 (WP_176868705.1, 400 aa)
- GpmA, Phosphoglycerate mutase, BPG-dependent (COG0588; EC 5.4.2.11): HFP57_RS10965 (WP_176869801.1, 228 aa)
- Eno, Enolase (COG0148; EC 4.2.1.11): HFP57_RS03650 (WP_176868525.1, 425 aa)
- PykF, Pyruvate kinase (COG0469; EC 2.7.1.40): HFP57_RS10910 (WP_176869791.1, 492 aa)
Not found in this genome: Hxk (COG5026), OxdD (COG2140), Pfk2 (COG4809), Fba (COG0191), FbaB (COG1830), GpmI (COG0696), ApgM (COG3635)
